L-leucine biosynthesis in Muribaculum intestinale

Class: Amino-acid biosynthesis. Proteins placed by automatic annotation (unreviewed entries).

Sub-pathway: L-leucine from 3-methyl-2-oxobutanoate
Step 1 of 4: 2-isopropylmalate synthase (EC 2.3.3.13). Genes: leuA (A4V02_04215, A0A1B1S870)
  3-methyl-2-oxobutanoate + acetyl-CoA + H2O = (2S)-2-isopropylmalate + CoA + H(+) [RHEA:21524]
Step 2 of 4: 3-isopropylmalate dehydratase (EC 4.2.1.33). Genes: leuC (A4V02_04220, A0A1B1S869), leuD (A4V02_04225, A0A1B1S872)
  (2R,3S)-3-isopropylmalate = (2S)-2-isopropylmalate [RHEA:32287]
Step 3 of 4: 3-isopropylmalate dehydrogenase (EC 1.1.1.85). Genes: leuB (A4V02_04230, A0A1B1S879)
  (2R,3S)-3-isopropylmalate + NAD(+) = 4-methyl-2-oxopentanoate + CO2 + NADH [RHEA:32271]
Step 4 of 4: branched-chain-amino-acid transaminase (EC 2.6.1.42). Genes: A4V02_12055 (A0A1B1SC68)
  L-leucine + 2-oxoglutarate = 4-methyl-2-oxopentanoate + L-glutamate [RHEA:18321]
  L-isoleucine + 2-oxoglutarate = (S)-3-methyl-2-oxopentanoate + L-glutamate [RHEA:24801]
  L-valine + 2-oxoglutarate = 3-methyl-2-oxobutanoate + L-glutamate [RHEA:24813]
